Organism: Zostera marina
Source: MapMan bin assignment (PLAZA 5.0)

Genes assigned to this bin (1):
- Zosma01g37760

MapMan bin: RNA processing > organelle machinery > post-transcriptional gene expression regulation > plastidial mRNA chaperone (RLSB/BSF)
Identifier: 16.11.5.1
Parent bin: RNA processing > organelle machinery > post-transcriptional gene expression regulation
